DNA replication in Thalictrum thalictroides

Class: Genetic information processing. Proteins placed by automatic annotation (unreviewed entries).

Member: ribonucleoside-diphosphate reductase (EC 1.17.4.1). Genes: FRX31_024360 (A0A7J6VPF6), FRX31_005063 (A0A7J6X8W3)
  a 2'-deoxyribonucleoside 5'-diphosphate + [thioredoxin]-disulfide + H2O = a ribonucleoside 5'-diphosphate + [thioredoxin]-dithiol [RHEA:23252]
